A KEGG organism pathway
Organism: Rhinolophus hipposideros (lesser horseshoe bat) (Eukaryotes > Animals > Mammals > Chiroptera)
The steps and any description are KEGG's general ones. This genome's genes are matched to them by orthology.
Only part of this genome's gene assignments is listed here.

Genes
- LOC308508345 (308508345): lysosomal acid lipase/cholesteryl ester hydrolase [K01052; EC 3.1.1.13]
- PPT2 (308496083): palmitoyl-protein thioesterase [K01074; EC 3.1.2.22]
- PPT1 (308501143): palmitoyl-protein thioesterase [K01074; EC 3.1.2.22]
- NAGPA (308493763): N-acetylglucosamine-1-phosphodiester alpha-N-acetylglucosaminidase [K01125; EC 3.1.4.45]
- GALNS (308489778): N-acetylgalactosamine-6-sulfatase [K01132; EC 3.1.6.4]
- ARSA (308502297): arylsulfatase A [K01134; EC 3.1.6.8]
- GNS (308502624): N-acetylglucosamine-6-sulfatase [K01137; EC 3.1.6.14]
- DNASE2B (308500340): deoxyribonuclease II [K01158; EC 3.1.22.1]
- DNASE2 (308508609): deoxyribonuclease II [K01158; EC 3.1.22.1]
- GLA (308494398): alpha-galactosidase [K01189; EC 3.2.1.22]
- GALC (308497596): galactosylceramidase [K01202; EC 3.2.1.46]
- FUCA2 (308495821): alpha-L-fucosidase [K01206; EC 3.2.1.51]
- FUCA1 (308500317): alpha-L-fucosidase [K01206; EC 3.2.1.51]
- IDUA (308496338): L-iduronidase [K01217; EC 3.2.1.76]
- CTSC (308504038): cathepsin C [K01275; EC 3.4.14.1]
- TPP1 (308503668): tripeptidyl-peptidase I [K01279; EC 3.4.14.9]
- CTSL (308504872): cathepsin L [K01365; EC 3.4.22.15]
- CTSV (308505180): cathepsin L [K01365; EC 3.4.22.15]
- CTSH (308494110): cathepsin H [K01366; EC 3.4.22.16]
- CTSS (308487497): cathepsin S [K01368; EC 3.4.22.27]
- LGMN (308498152): legumain [K01369; EC 3.4.22.34]
- CTSK (308487498): cathepsin K [K01371; EC 3.4.22.38]
- CTSF (308503134): cathepsin F [K01373; EC 3.4.22.41]
- CTSE (308487814): cathepsin E [K01382; EC 3.4.23.34]
- ATP6V1H (308506940): V-type H+-transporting ATPase subunit H [K02144]
- ATP6V1B1 (308505580): V-type H+-transporting ATPase subunit B [K02147]
- ATP6V1B2 (308509102): V-type H+-transporting ATPase subunit B [K02147]
- ATP6V1C2 (308506271): V-type H+-transporting ATPase subunit C [K02148]
- ATP6V1C1 (308506608): V-type H+-transporting ATPase subunit C [K02148]
- ATP6V1D (308498199): V-type H+-transporting ATPase subunit D [K02149]
- ATP6V1E1 (308502118): V-type H+-transporting ATPase subunit E [K02150]
- ATP6V1E2 (308505672): V-type H+-transporting ATPase subunit E [K02150]
- ATP6V1G3 (308493255): V-type H+-transporting ATPase subunit G [K02152]
- LOC308494973 (308494973): V-type H+-transporting ATPase subunit G [K02152]
- ATP6V1G2 (308495099): V-type H+-transporting ATPase subunit G [K02152]
- ATP6V1G1 (308504536): V-type H+-transporting ATPase subunit G [K02152]
- LOC308506635 (308506635): V-type H+-transporting ATPase subunit G [K02152]
- ATP6V0E1 (308491772): V-type H+-transporting ATPase subunit e [K02153]
- ATP6V0E2 (308492999): V-type H+-transporting ATPase subunit e [K02153]
- ATP6V0A1 (308488916): V-type H+-transporting ATPase subunit a [K02154]
- ATP6V0A2 (308492369): V-type H+-transporting ATPase subunit a [K02154]
- ATP6V0A4 (308492812): V-type H+-transporting ATPase subunit a [K02154]
- TCIRG1 (308503143): V-type H+-transporting ATPase subunit a [K02154]
- ATP6V0B (308501443): V-type H+-transporting ATPase 21kDa proteolipid subunit [K03661]
- LAMTOR3 (308498597): ragulator complex protein LAMTOR3 [K04370]
- LOC308506675 (308506675): ragulator complex protein LAMTOR3 [K04370]
- CLTB (308491384): clathrin light chain B [K04645]
- CLTC (308488828): clathrin heavy chain [K04646]
- CLTCL1 (308492677): clathrin heavy chain [K04646]
- MCOLN1 (308508794): mucolipin 1 [K04992]
- MCOLN2 (308500754): mucolipin 2 [K04993]
- CLCN7 (308493408): chloride channel 7 [K05016]
- TLR3 (308496455): toll-like receptor 3 [K05401]
- TLR7 (308495245): toll-like receptor 7 [K05404]
- PLA2G15 (308490444): lysophospholipase III [K06129; EC 3.1.1.5]
- CD63 (308502388): CD63 antigen [K06497]
- LAMP2 (308494942): lysosomal-associated membrane protein 1/2 [K06528]
- LAMP1 (308496407): lysosomal-associated membrane protein 1/2 [K06528]
- CD164 (308496033): CD164 antigen [K06546]
- IGF2R (308496042): insulin-like growth factor 2 receptor [K06564]
- MTOR (308501156): serine/threonine-protein kinase mTOR [K07203; EC 2.7.11.1]
- ARL8A (308493207): ADP-ribosylation factor-like protein 8 [K07955]
- ARL8B (308507400): ADP-ribosylation factor-like protein 8 [K07955]
- GNPTAB (308502233): UDP-N-acetylglucosamine-lysosomal-enzyme [K08239; EC 2.7.8.17]
- MLST8 (308493877): target of rapamycin complex subunit LST8 [K08266]
- BLOC1S4 (308498140): biogenesis of lysosome-related organelles complex 1 subunit 4 [K08366]
- STX17 (308505398): syntaxin 17 [K08491]
- SNAP29 (308492583): synaptosomal-associated protein 29 [K08509]
- VAMP8 (308505856): vesicle-associated membrane protein 8 [K08512]
- LOC308487375 (308487375): vesicle-associated membrane protein 7 [K08515]
- VAMP7 (308494302): vesicle-associated membrane protein 7 [K08515]
- NAPSA (308489688): napsin-A [K08565; EC 3.4.23.-]
- CTSZ (308491259): cathepsin X [K08568; EC 3.4.18.1]
- CTSW (308503495): cathepsin W [K08569; EC 3.4.22.-]
- TFE3 (308494382): transcription factor E3 [K09105]
- MITF (308507761): microphthalmia-associated transcription factor [K09455]
- TLR9 (308507474): toll-like receptor 9 [K10161]
- TLR8 (308495282): toll-like receptor 8 [K10170]
- HGSNAT (308496953): heparan-alpha-glucosaminide N-acetyltransferase [K10532; EC 2.3.1.78]
- TELO2 (308493639): telomere length regulation protein [K11137]
- AP2A1 (308489793): AP-2 complex subunit alpha [K11824]
- AP2A2 (308503296): AP-2 complex subunit alpha [K11824]
- AP2B1 (308488122): AP-2 complex subunit beta-1 [K11825]
- AP2M1 (308505198): AP-2 complex subunit mu-1 [K11826]
- AP2S1 (308490182): AP-2 complex subunit sigma-1 [K11827]
- SLC17A5 (308496196): MFS transporter, ACS family, solute carrier family 17 (sodium-dependent inorganic phosphate cotransporter), member 5 [K12301]
- GLB1 (308507462): beta-galactosidase [K12309; EC 3.2.1.23]
- LOC308501231 (308501231): di-N-acetylchitobiase [K12310; EC 3.2.1.-]
- LOC308501232 (308501232): di-N-acetylchitobiase [K12310; EC 3.2.1.-]
- MAN2B1 (308508613): lysosomal alpha-mannosidase [K12311; EC 3.2.1.24]
- SLC11A1 (308499008): natural resistance-associated macrophage protein 1 [K12347]
- ASAH1 (308497061): acid ceramidase [K12348; EC 3.5.1.23]
- SMPD1 (308504100): sphingomyelin phosphodiesterase [K12350; EC 3.1.4.12]
- CLN6 (308498426): ceroid-lipofuscinosis neuronal protein 6 [K12359]
- CLN8 (308496655): ceroid-lipofuscinosis neuronal protein 8 [K12360]
- GM2A (308491759): ganglioside GM2 activator [K12383]
- CTNS (308488659): cystinosin [K12386]
- AP1G1 (308490545): AP-1 complex subunit gamma-1 [K12391]
- AP1G2 (308497421): AP-1 complex subunit gamma-1 [K12391]
- AP1B1 (308492394): AP-1 complex subunit beta-1 [K12392]
- AP1S2 (308494235): AP-1 complex subunit sigma 1/2 [K12394]
- AP1S1 (308499676): AP-1 complex subunit sigma 1/2 [K12394]
- AP3D1 (308509557): AP-3 complex subunit delta [K12396]
- AP3S2 (308494156): AP-3 complex subunit sigma [K12399]
- AP3S1 (308499545): AP-3 complex subunit sigma [K12399]
- AP4E1 (308498301): AP-4 complex subunit epsilon-1 [K12400]
- AP4B1 (308487605): AP-4 complex subunit beta-1 [K12401]
- AP4M1 (308500223): AP-4 complex subunit mu-1 [K12402]
- AP4S1 (308497289): AP-4 complex subunit sigma-1 [K12403]
- GGA3 (308488040): ADP-ribosylation factor-binding protein GGA [K12404]
- GGA1 (308502923): ADP-ribosylation factor-binding protein GGA [K12404]
- CTSA (308491307): cathepsin A (carboxypeptidase C) [K13289; EC 3.4.16.5]
- LOC308491833 (308491833): solute carrier family 36 (proton-coupled amino acid transporter) [K14209]
- SLC36A4 (308503308): solute carrier family 36 (proton-coupled amino acid transporter) [K14209]
- ACP5 (308509096): tartrate-resistant acid phosphatase type 5 [K14379; EC 3.1.3.2]
- SLC15A4 (308492050): solute carrier family 15 (peptide/histidine transporter), member 3/4 [K14638]
- SLC15A3 (308503095): solute carrier family 15 (peptide/histidine transporter), member 3/4 [K14638]
- SLC38A9 (308499978): solute carrier family 38 (sodium-coupled neutral amino acid transporter), member 9 [K14995]
- SLC29A1 (308492730): solute carrier family 29 (equilibrative nucleoside transporter), member 1/2/3 [K15014]
- SLC29A2 (308503053): solute carrier family 29 (equilibrative nucleoside transporter), member 1/2/3 [K15014]
- SLC29A3 (308507974): solute carrier family 29 (equilibrative nucleoside transporter), member 1/2/3 [K15014]
- AKT1S1 (308489696): proline-rich AKT1 substrate 1 [K16184]
- RRAGB (308495544): Ras-related GTP-binding protein A/B [K16185]
- RRAGA (308504968): Ras-related GTP-binding protein A/B [K16185]
- RRAGD (308496317): Ras-related GTP-binding protein C/D [K16186]
- RRAGC (308501003): Ras-related GTP-binding protein C/D [K16186]
- LOC308490336 (308490336): biogenesis of lysosome-related organelles complex 1 subunit 2 [K16750]
- BLOC1S2 (308507883): biogenesis of lysosome-related organelles complex 1 subunit 2 [K16750]
- TPCN1 (308492081): two pore calcium channel protein 1 [K16896]
- VPS26B (308492281): vacuolar protein sorting-associated protein 26A/B [K18466]
- VPS26A (308507876): vacuolar protein sorting-associated protein 26A/B [K18466]
- VPS35 (308489999): vacuolar protein sorting-associated protein 35 [K18468]
- AP5B1 (308503017): AP-5 complex subunit beta-1 [K19022]
- AP5Z1 (308491368): AP-5 complex subunit zeta-1 [K19025]
- ZFYVE26 (308497992): zinc finger FYVE domain-containing protein 26 [K19027]
- OSBPL2 (308490794): oxysterol-binding protein-related protein 1/2 [K20174]
- OSBPL1A (308509974): oxysterol-binding protein-related protein 1/2 [K20174]
- VPS11 (308503375): vacuolar protein sorting-associated protein 11 [K20179]
- VPS16 (308491323): vacuolar protein sorting-associated protein 16 [K20180]
- VPS18 (308498465): vacuolar protein sorting-associated protein 18 [K20181]
- VPS33A (308492380): vacuolar protein sorting-associated protein 33A [K20182]
- VPS39 (308498021): Vam6/Vps39-like protein vacuolar protein sorting-associated protein 39 [K20183]
- VPS41 (308510529): vacuolar protein sorting-associated protein 41 [K20184]
- BLOC1S1 (308502187): biogenesis of lysosome-related organelles complex 1 subunit 1 [K20185]
- BLOC1S6 (308498179): biogenesis of lysosome-related organelles complex 1 subunit 6 [K20188]
- DTNBP1 (308500302): dysbindin [K20189]
- LAMTOR2 (308487344): ragulator complex protein LAMTOR2 [K20398]
- LAMTOR4 (308499823): ragulator complex protein LAMTOR4 [K20399]
- DEPTOR (308506913): DEP domain-containing mTOR-interacting protein [K20402]
- TTI1 (308491266): TELO2-interacting protein 1 [K20403]
- OSBPL7 (308488428): oxysterol-binding protein-related protein 3/6/7 [K20463]
- OSBPL6 (308499303): oxysterol-binding protein-related protein 3/6/7 [K20463]
- OSBPL3 (308510642): oxysterol-binding protein-related protein 3/6/7 [K20463]
- OSBPL5 (308503166): oxysterol-binding protein-related protein 5 [K20464]
- KXD1 (308509567): KxDL motif-containing protein 1 [K20818]
- BORCS6 (308488628): BLOC-1 related complex subunit 6 [K20820]
- LOC308494550 (308494550): BLOC-1 related complex subunit 7 [K20821]
- BORCS7 (308508073): BLOC-1 related complex subunit 7 [K20821]
- FIG4 (308492213): phosphatidylinositol 3,5-bisphosphate 5-phosphatase [K22913; EC 3.1.3.-]
- PLEKHM1 (308488788): pleckstrin homology domain-containing family M member 1 [K23282]
- OSTM1 (308491500): osteopetrosis-associated transmembrane protein 1 (chloride channel 7 beta subunit) [K23863]
- ROGDI (308493637): protein rogdi [K24628]
- WDR7 (308510076): rabconnectin-3b [K24738]
- NCOA7 (308490579): nuclear receptor coactivator 7 [K25442]
- GPR155 (308499280): lysosomal cholesterol signaling protein [K28455]

Name of this pathway: Lysosome - Rhinolophus hipposideros (lesser horseshoe bat)
KEGG pathway rhii04142
Class: Cellular Processes > Transport and catabolism

Lysosomes are membrane-delimited organelles in animal cells serving as the cell's main digestive compartment to which all sorts of macromolecules are delivered for degradation. They contain more than 40 hydrolases in an acidic environment (pH of about 5). After synthesis in the ER, lysosomal enzymes are decorated with mannose-6-phosphate residues, which are recognized by mannose-6-phosphate receptors in the trans-Golgi network. They are packaged into clathrin-coated vesicles and are transported to late endosomes. Substances for digestion are acquired by the lysosomes via a series of processes including endocytosis, phagocytosis, and autophagy.
